Hydrogen sulfide biosynthesis in Bradyrhizobium erythrophlei

Class: Sulfur metabolism. Proteins placed by automatic annotation (unreviewed entries).

Sub-pathway: sulfite from sulfate
Step 1 of 3: sulfate adenylyltransferase (EC 2.7.7.4). Genes: cysD (SAMN05444170_5095, A0A1M7UH75)
  sulfate + ATP + H(+) = adenosine 5'-phosphosulfate + diphosphate [RHEA:18133]
Step 1 of 3: sulfate adenylyltransferase (EC 2.7.7.4); adenylyl-sulfate kinase (EC 2.7.1.25). Genes: cysC (SAMN05444170_1746, A0A1M7TIL3), cysC (SAMN05444170_5096, A0A1M7UH95)
  sulfate + ATP + H(+) = adenosine 5'-phosphosulfate + diphosphate [RHEA:18133]
  adenosine 5'-phosphosulfate + ATP = 3'-phosphoadenylyl sulfate + ADP + H(+) [RHEA:24152]
